N(7)-methylguanine-tRNA biosynthesis in Nocardioides eburneiflavus

Class: tRNA modification. Proteins placed by automatic annotation (unreviewed entries).

Member: tRNA (guanine(46)-N(7))-methyltransferase (EC 2.1.1.33). Genes: trmB (EXE59_10400, A0A4Z1CP93)
  guanosine(46) in tRNA + S-adenosyl-L-methionine = N(7)-methylguanosine(46) in tRNA + S-adenosyl-L-homocysteine [RHEA:42708]
